# Sphingolipid metabolism - Reinekea forsetii
KEGG pathway rfo00600
Organism: Reinekea forsetii (Prokaryotes > Bacteria > other Gammaproteobacteria > Reinekea)
Genes are placed on KEGG's reference pathway by orthology. The organism may not use every step.
Class: Metabolism > Lipid metabolism

## Reactions
* Digalactosylceramide => Galactosylceramide. Digalactosylceramide + H2O <=> Galactosylceramide + D-Galactose (R04019, EC 3.2.1.22). Catalysed by alpha-galactosidase: REIFOR_00812; alpha-galactosidase: REIFOR_02177.
* Glucosylceramide => N-Acylsphingosine. Glucosylceramide + H2O <=> D-Glucose + N-Acylsphingosine (R01498, EC 3.2.1.45). Catalysed by glucosylceramidase: REIFOR_01359.
* Lactosylceramide => Glucosylceramide. Lactosylceramide + H2O <=> Glucosylceramide + D-Galactose (R03355, EC 3.2.1.23). Catalysed by beta-galactosidase: REIFOR_03326.
* alpha-D-Galactosyl-(1->4)-beta-D-galactosyl-(1->4)-beta-D-glucosyl-(1<->1)-ceramide => Lactosylceramide. alpha-D-Galactosyl-(1->4)-beta-D-galactosyl-(1->4)-beta-D-glucosyl-(1<->1)-ceramide + H2O <=> D-Galactose + Lactosylceramide (R03618, EC 3.2.1.22). Catalysed by alpha-galactosidase: REIFOR_00812; alpha-galactosidase: REIFOR_02177.
* D-Glucosylsphingosine => Sphingosine. D-Glucosylsphingosine + H2O <=> D-Glucose + Sphingosine (R13178, EC 3.2.1.45). Catalysed by glucosylceramidase: REIFOR_01359.
